# Folate transport and metabolism - Bartonella sp. 1-1C
KEGG pathway baro04981
Organism: Bartonella sp. 1-1C (Prokaryotes > Bacteria > Alphaproteobacteria > Bartonella)
Derived from the reference map by orthology, which does not show that the pathway is active here.
Class: Organismal Systems > Digestive system

Genes:
* B11Cv2_011280: 5-formyltetrahydrofolate cyclo-ligase [K01934; EC 6.3.3.2]
* B11Cv2_003100: dihydrofolate reductase [K00287; EC 1.5.1.3]
* B11Cv2_005260: serine hydroxymethyltransferase [K00600; EC 2.1.2.1]
* B11Cv2_003090: thymidylate synthase [K00560; EC 2.1.1.45]
